Organism: Glycine max
Source: MapMan bin assignment (MapMan store resource 533)

Genes assigned to this bin (2):
- glyma.01g233900
- LOC100807700 (pentatricopeptide repeat-containing protein At1g06710, mitochondrial)

MapMan bin: RNA processing > organelle machinery > RNA homeostasis > mitochondrial mRNA stabilisation > transcript stability factor (MTSF1)
Identifier: 16.6.3.2.1
Parent bin: RNA processing > organelle machinery > RNA homeostasis > mitochondrial mRNA stabilisation
